A KEGG organism pathway
Organism: Mesoterricola sediminis (Prokaryotes > Bacteria > Acidobacteriota > Mesoterricola)
Genes are placed on KEGG's reference pathway by orthology. The organism may not use every step.

[Reaction sequence 1]
1) Acetyl-CoA + Oxaloacetate <=> Citrate. Citrate + CoA <=> Acetyl-CoA + H2O + Oxaloacetate (R00351, EC 2.3.3.1). Catalysed by citrate synthase: gltA (METESE_10640).
2) Citrate <=> Isocitrate. Citrate <=> cis-Aconitate + H2O (R01325, EC 4.2.1.3). Catalysed by aconitate hydratase 2 / 2-methylisocitrate dehydratase: acnB (METESE_10860). Then: Isocitrate <=> cis-Aconitate + H2O (R01900, EC 4.2.1.3). Catalysed by aconitate hydratase 2 / 2-methylisocitrate dehydratase: acnB. Alternatively: Citrate <=> Isocitrate (R01324, EC 4.2.1.3). Catalysed by aconitate hydratase 2 / 2-methylisocitrate dehydratase: acnB.
3) Isocitrate => 2-Oxoglutarate. Isocitrate + NADP+ <=> Oxalosuccinate + NADPH + H+ (R01899, EC 1.1.1.42). Catalysed by isocitrate dehydrogenase: icd (METESE_18250). Then: Oxalosuccinate <=> 2-Oxoglutarate + CO2 (R00268, EC 1.1.1.42). Catalysed by isocitrate dehydrogenase: icd. Alternatively: Isocitrate + NADP+ <=> 2-Oxoglutarate + CO2 + NADPH + H+ (R00267, EC 1.1.1.42). Catalysed by isocitrate dehydrogenase: icd. Alternatively: Isocitrate + NAD+ <=> 2-Oxoglutarate + CO2 + NADH + H+ (R00709, EC 1.1.1.41). Catalysed by isocitrate dehydrogenase (NAD+): METESE_02250.
4) 2-Oxoglutarate + Enzyme N6-(lipoyl)lysine => [Dihydrolipoyllysine-residue succinyltransferase] S-succinyldihydrolipoyllysine. 2-Oxoglutarate + Thiamin diphosphate <=> 3-Carboxy-1-hydroxypropyl-ThPP + CO2 (R00621, EC 1.2.4.2). Catalysed by 2-oxoglutarate dehydrogenase E1 component: METESE_01250. Then: 3-Carboxy-1-hydroxypropyl-ThPP + Enzyme N6-(lipoyl)lysine <=> [Dihydrolipoyllysine-residue succinyltransferase] S-succinyldihydrolipoyllysine + Thiamin diphosphate (R03316, EC 1.2.4.2). Catalysed by 2-oxoglutarate dehydrogenase E1 component: METESE_01250. Alternatively: 2-Oxoglutarate + Enzyme N6-(lipoyl)lysine <=> [Dihydrolipoyllysine-residue succinyltransferase] S-succinyldihydrolipoyllysine + CO2 (R01700, EC 1.2.4.2). Catalysed by 2-oxoglutarate dehydrogenase E1 component: METESE_01250.
5) [Dihydrolipoyllysine-residue succinyltransferase] S-succinyldihydrolipoyllysine <=> Succinyl-CoA + Enzyme N6-(dihydrolipoyl)lysine. Succinyl-CoA + Enzyme N6-(dihydrolipoyl)lysine <=> CoA + [Dihydrolipoyllysine-residue succinyltransferase] S-succinyldihydrolipoyllysine (R02570, EC 2.3.1.61). Catalysed by 2-oxoglutarate dehydrogenase E2 component (dihydrolipoamide succinyltransferase): METESE_15030.
6) Enzyme N6-(dihydrolipoyl)lysine <=> Enzyme N6-(lipoyl)lysine. Enzyme N6-(dihydrolipoyl)lysine + NAD+ <=> Enzyme N6-(lipoyl)lysine + NADH + H+ (R07618, EC 1.8.1.4). Catalysed by dihydrolipoyl dehydrogenase: METESE_35790.
* Alternative to steps 4-5: 2-Oxoglutarate <=> Succinyl-CoA. 2 Reduced ferredoxin + Succinyl-CoA + CO2 + 2 H+ <=> 2 Oxidized ferredoxin + 2-Oxoglutarate + CoA (R01197, EC 1.2.7.11, 1.2.7.3). Catalysed by 2-oxoglutarate/2-oxoacid ferredoxin oxidoreductase subunit alpha: METESE_17420, METESE_22530, METESE_27940; 2-oxoglutarate/2-oxoacid ferredoxin oxidoreductase subunit beta: METESE_17410, METESE_22540; 2-oxoglutarate ferredoxin oxidoreductase subunit delta: METESE_17430; 2-oxoglutarate ferredoxin oxidoreductase subunit gamma: METESE_17400.
7) Succinyl-CoA <=> Succinate. ATP + Succinate + CoA <=> ADP + Orthophosphate + Succinyl-CoA (R00405, EC 6.2.1.5). Catalysed by succinyl-CoA synthetase alpha subunit: sucD (METESE_19960); succinyl-CoA synthetase beta subunit: sucC (METESE_19980).
8) Succinate <=> Fumarate. Quinone + Succinate <=> Hydroquinone + Fumarate (R02164, EC 1.3.5.1). Catalysed by succinate dehydrogenase flavoprotein subunit: sdhA (METESE_19330); succinate dehydrogenase iron-sulfur subunit: METESE_19320; succinate dehydrogenase cytochrome b subunit: METESE_19340.
9) Fumarate <=> (S)-Malate. (S)-Malate <=> Fumarate + H2O (R01082, EC 4.2.1.2). Catalysed by fumarate hydratase subunit alpha: METESE_21620; fumarate hydratase subunit beta: METESE_21610.
10) (S)-Malate => Oxaloacetate. (S)-Malate + Quinone <=> Oxaloacetate + Hydroquinone (R00361, EC 1.1.5.4). Catalysed by malate dehydrogenase (quinone): mqo2 (METESE_04450).

[Reaction sequence 2 (genes listed for only part of it)]
1) Pyruvate + Thiamin diphosphate => 2-(alpha-Hydroxyethyl)thiamine diphosphate. Pyruvate + Thiamin diphosphate <=> 2-(alpha-Hydroxyethyl)thiamine diphosphate + CO2 (R00014, EC 1.2.4.1). Catalysed by pyruvate dehydrogenase E1 component subunit beta: METESE_34940.
2) 2-(alpha-Hydroxyethyl)thiamine diphosphate + Enzyme N6-(lipoyl)lysine <=> [Dihydrolipoyllysine-residue acetyltransferase] S-acetyldihydrolipoyllysine + Thiamin diphosphate (R03270, EC 1.2.4.1). Catalysed by pyruvate dehydrogenase E1 component subunit beta: METESE_34940.
3) [Dihydrolipoyllysine-residue acetyltransferase] S-acetyldihydrolipoyllysine <=> Acetyl-CoA + Enzyme N6-(dihydrolipoyl)lysine. Reaction R02569. No gene is listed for this step.
* Alternative to steps 1-3: Pyruvate => Acetyl-CoA. Pyruvate + CoA + NAD+ <=> Acetyl-CoA + CO2 + NADH + H+ (R00209, EC 1.2.1.104). Catalysed by pyruvate dehydrogenase E1 component subunit beta: METESE_34940; dihydrolipoyl dehydrogenase: METESE_35790. Alternatively: 2 Reduced ferredoxin + Acetyl-CoA + CO2 + 2 H+ <=> 2 Oxidized ferredoxin + Pyruvate + CoA (R01196, EC 1.2.7.1, 1.2.7.11). Catalysed by 2-oxoglutarate/2-oxoacid ferredoxin oxidoreductase subunit alpha: METESE_17420, METESE_22530, METESE_27940; 2-oxoglutarate/2-oxoacid ferredoxin oxidoreductase subunit beta: METESE_17410, METESE_22540; pyruvate-ferredoxin/flavodoxin oxidoreductase: nifJ (METESE_26490). Alternatively: Pyruvate + CoA + Oxidized flavodoxin <=> Acetyl-CoA + CO2 + Reduced flavodoxin (R10866, EC 1.2.8.1). Catalysed by pyruvate-ferredoxin/flavodoxin oxidoreductase: nifJ.
4) Enzyme N6-(dihydrolipoyl)lysine <=> Enzyme N6-(lipoyl)lysine. Reaction R07618 (METESE_35790), as in step 6 of reaction sequence 1.

[Further reactions]
* Oxaloacetate => Phosphoenolpyruvate. GTP + Oxaloacetate <=> GDP + Phosphoenolpyruvate + CO2 (R00431, EC 4.1.1.32). Catalysed by phosphoenolpyruvate carboxykinase (GTP): pckG (METESE_05700).
* Oxaloacetate => Phosphoenolpyruvate. ITP + Oxaloacetate <=> IDP + Phosphoenolpyruvate + CO2 (R00726, EC 4.1.1.32). Catalysed by phosphoenolpyruvate carboxykinase (GTP): pckG.
* Fumarate <=> Succinate. Succinate + 2 Ferricytochrome c <=> Fumarate + 2 Ferrocytochrome c (R13137, EC 1.3.2.4). Catalysed by fumarate reductase (cytochrome): METESE_16190.
* Pyruvate => Oxaloacetate. ATP + Pyruvate + HCO3- <=> ADP + Orthophosphate + Oxaloacetate (R00344, EC 6.4.1.1). Catalysed by pyruvate carboxylase subunit B: METESE_10940.

[Compounds on the reference map, across all species]
Pyruvate; Acetyl-CoA; 2-Oxoglutarate; Oxaloacetate; Succinate; Thiamin diphosphate; Phosphoenolpyruvate; Succinyl-CoA; Fumarate; (S)-Malate; Citrate; Isocitrate; cis-Aconitate; 2-(alpha-Hydroxyethyl)thiamine diphosphate; Oxalosuccinate; 3-Carboxy-1-hydroxypropyl-ThPP; Enzyme N6-(lipoyl)lysine; Enzyme N6-(dihydrolipoyl)lysine; [Dihydrolipoyllysine-residue succinyltransferase] S-succinyldihydrolipoyllysine; [Dihydrolipoyllysine-residue acetyltransferase] S-acetyldihydrolipoyllysine

This pathway is Citrate cycle (TCA cycle) - Mesoterricola sediminis.
KEGG pathway msea00020
Class: Metabolism > Carbohydrate metabolism

The citrate cycle (TCA cycle, Krebs cycle) is an important aerobic pathway for the final steps of the oxidation of carbohydrates and fatty acids. The cycle starts with acetyl-CoA, the activated form of acetate, derived from glycolysis and pyruvate oxidation for carbohydrates and from beta oxidation of fatty acids. The two-carbon acetyl group in acetyl-CoA is transferred to the four-carbon compound of oxaloacetate to form the six-carbon compound of citrate. In a series of reactions two carbons in citrate are oxidized to CO2 and the reaction pathway supplies NADH for use in the oxidative phosphorylation and other metabolic processes. The pathway also supplies important precursor metabolites including 2-oxoglutarate. At the end of the cycle the remaining four-carbon part is transformed back to oxaloacetate. According to the genome sequence data, many organisms seem to lack genes for the full cycle, but contain genes for specific segments.

[Modules complete in this genome]
* Citrate cycle, first carbon oxidation, oxaloacetate => 2-oxoglutarate (M00010)
* Citrate cycle, second carbon oxidation, 2-oxoglutarate => oxaloacetate (M00011)
* Gluconeogenesis, oxaloacetate => fructose-6P (M00003)
* Citrate cycle (TCA cycle, Krebs cycle) (M00009)
* Pyruvate oxidation, pyruvate => acetyl-CoA (M00307)

[Related pathways]
* Glycolysis / Gluconeogenesis; Ascorbate and aldarate metabolism; Fatty acid biosynthesis; Fatty acid degradation; Oxidative phosphorylation; Arginine biosynthesis; Alanine, aspartate and glutamate metabolism; Valine, leucine and isoleucine degradation; Tyrosine metabolism; D-Amino acid metabolism; Glyoxylate and dicarboxylate metabolism
